Lipoprotein biosynthesis (diacylglyceryl transfer) in Hypericibacter adhaerens

Class: Protein modification. Proteins placed by automatic annotation (unreviewed entries).

Member: phosphatidylglycerol--prolipoprotein diacylglyceryl transferase (EC 2.5.1.145). Genes: lgt (FRZ61_09530, A0A5J6MV64)
  L-cysteinyl-[prolipoprotein] + a 1,2-diacyl-sn-glycero-3-phospho-(1'-sn-glycerol) = an S-1,2-diacyl-sn-glyceryl-L-cysteinyl-[prolipoprotein] + sn-glycerol 1-phosphate + H(+) [RHEA:56712]
